Fructose and mannose metabolism in unclassified Lachnospiraceae (metagenomic species pangenome msp_1428)
Subsystem of Gut microbiome atlas model msp_1428, a genome-scale metabolic model of unclassified Lachnospiraceae (metagenomic species pangenome msp_1428). It holds 13 reactions.
The model file names no subsystems; reactions are grouped by the subsystem or pathway that their identifiers have in BiGG, VMH, KEGG or MetaCyc, so a group may be only a fragment of its pathway.

reaction | equation | compartment | EC | gene rule | PMID
D-Glucitol:NAD+ 2-oxidoreductase | NAD + Sorbitol ⇌ NADH + H+ + D-Fructose | cytosol | 1.1.1.14, 1.1.1.15 | - | -
ATP:D-fructose-1-phosphate 6-phosphotransferase | ATP + D-fructose-1-phosphate → ADP + D-fructose-1,6-bisphosphate | cytosol | 2.7.1.56 | - | -
D-Fructose 1-phosphate D-glyceraldehyde-3-phosphate-lyase | D-fructose-1-phosphate → Glycerone-phosphate + D-Glyceraldehyde | cytosol | 4.1.2.13 | - | -
ATP:L-rhamnulose 1-phosphotransferase | ATP + L-Rhamnulose ⇌ ADP + L-Rhamnulose 1-phosphate | cytosol | 2.7.1.5 | - | -
ATP:6-deoxy-L-galactose 1-phosphotransferase | ATP + L-Fucose ⇌ ADP + L-Fucose 1-phosphate | cytosol | 2.7.1.52 | - | -
L-Fucose ketol-isomerase | L-Fucose ⇌ L-Fuculose | cytosol | 5.3.1.25 | - | -
ATP:L-fuculose 1-phosphotransferase | ATP + L-Fuculose → ADP + L-Fuculose1-phosphate | cytosol | 2.7.1.51 | - | -
rxn02313 | NADPH + H+ + L-Sorbose 1P → NADP + Sorbitol 6-phosphate | cytosol | 1.1.1.- | - | -
D-sorbitol-6-phosphate:NAD 2-oxidoreductase | NAD + Sorbitol 6-phosphate ⇌ NADH + H+ + D-fructose-6-phosphate | cytosol | 1.1.1.140 | - | -
Protein-N(pai)-phosphohistidine:sugar N(pai)-phosphotransferase | H+ + D-Mannose + Protein N-pros-phosphohistidine → D-mannose-6-phosphate + Protein histidine | cytosol | 2.7.1.69 | - | -
D-Mannose 6-phosphate 1,6-phosphomutase | D-mannose-6-phosphate ⇌ D-Mannose1-phosphate | cytosol | 5.4.2.8 | - | -
GTP:alpha-D-mannose-1-phosphate guanylyltransferase | GTP + D-Mannose1-phosphate ⇌ PPi + GDP-mannose | cytosol | 2.7.7.13 | - | -
GDPmannose 4,6-hydro-lyase | GDP-mannose → H2O + GDP-4-dehydro-D-rhamnose | cytosol | 4.2.1.47 | - | -